Organism: Mobilitalea sibirica. Proteins placed by automatic annotation (unreviewed entries).

Sub-pathway: D-alanine from L-alanine
Step 1 of 1: alanine racemase (EC 5.1.1.1). Genes: alr (I5677_15110, A0A8J7L0F1)
  L-alanine = D-alanine [RHEA:20249]

Pathway: D-alanine biosynthesis (amino-acid biosynthesis) in Mobilitalea sibirica.
